A KEGG organism pathway
Organism: Streptomyces inhibens (Prokaryotes > Bacteria > Actinomycetota > Streptomyces)
The steps and any description are KEGG's general ones. This genome's genes are matched to them by orthology.

## Reaction sequence 1
(1) L-Aspartate => 4-Phospho-L-aspartate. ATP + L-Aspartate <=> ADP + 4-Phospho-L-aspartate (R00480, EC 2.7.2.4). Catalysed by aspartate kinase: KI385_24745.
(2) 4-Phospho-L-aspartate => L-Aspartate 4-semialdehyde. L-Aspartate 4-semialdehyde + Orthophosphate + NADP+ <=> 4-Phospho-L-aspartate + NADPH + H+ (R02291, EC 1.2.1.11). Catalysed by aspartate-semialdehyde dehydrogenase: KI385_16535, KI385_24750.
(3) L-Aspartate 4-semialdehyde <=> L-Homoserine. L-Homoserine + NAD+ <=> L-Aspartate 4-semialdehyde + NADH + H+ (R01773, EC 1.1.1.3). Catalysed by homoserine dehydrogenase: KI385_30405. Alternatively: L-Homoserine + NADP+ <=> L-Aspartate 4-semialdehyde + NADPH + H+ (R01775, EC 1.1.1.3). Catalysed by homoserine dehydrogenase: KI385_30405.
(4) L-Homoserine => O-Phospho-L-homoserine. ATP + L-Homoserine <=> ADP + O-Phospho-L-homoserine (R01771, EC 2.7.1.39). Catalysed by homoserine kinase: thrB (KI385_30415).
(5) O-Phospho-L-homoserine => L-Threonine. O-Phospho-L-homoserine + H2O <=> L-Threonine + Orthophosphate (R01466, EC 4.2.3.1). Catalysed by threonine synthase: thrC (KI385_27020), thrC (KI385_30410), KI385_38895.

## Reaction sequence 2
(1) L-Aspartate => 4-Phospho-L-aspartate. Reaction R00480 (KI385_24745), as in step 1 of reaction sequence 1.
(2) 4-Phospho-L-aspartate => L-Aspartate 4-semialdehyde. Reaction R02291 (KI385_16535, KI385_24750), as in step 2 of reaction sequence 1.
(3) L-Aspartate 4-semialdehyde => L-2,4-Diaminobutanoate. L-Glutamate + L-Aspartate 4-semialdehyde <=> 2-Oxoglutarate + L-2,4-Diaminobutanoate (R06977, EC 2.6.1.76). Catalysed by diaminobutyrate-2-oxoglutarate transaminase: ectB (KI385_04770), ectB (KI385_11960), KI385_32685.
(4) L-2,4-Diaminobutanoate => N(gamma)-Acetyldiaminobutyrate. L-2,4-Diaminobutanoate + Acetyl-CoA <=> N(gamma)-Acetyldiaminobutyrate + CoA (R06978, EC 2.3.1.178). Catalysed by L-2,4-diaminobutyric acid acetyltransferase: ectA (KI385_11955).
(5) N(gamma)-Acetyldiaminobutyrate => Ectoine. N(gamma)-Acetyldiaminobutyrate <=> H2O + Ectoine (R06979, EC 4.2.1.108). Catalysed by L-ectoine synthase: KI385_11965.

## Reaction sequence 3
(1) Choline => Betaine aldehyde. Choline + Oxygen <=> Betaine aldehyde + Hydrogen peroxide (R01022, EC 1.1.3.17). Catalysed by choline oxidase: KI385_05940, KI385_36285.
(2) Betaine aldehyde => Betaine. Betaine aldehyde + NAD+ + H2O <=> Betaine + NADH + 2 H+ (R02565, EC 1.2.1.8). Catalysed by betaine-aldehyde dehydrogenase: KI385_05950, KI385_27970, KI385_31975, KI385_32010, KI385_36295. Alternatively: Betaine aldehyde + NADP+ + H2O <=> Betaine + NADPH + 2 H+ (R02566, EC 1.2.1.8). Catalysed by betaine-aldehyde dehydrogenase: KI385_05950, KI385_27970, KI385_31975, KI385_32010, KI385_36295. Alternatively: Betaine aldehyde + Oxygen + H2O <=> Betaine + Hydrogen peroxide (R08211, EC 1.1.3.17). Catalysed by choline oxidase: KI385_05940, KI385_36285.

## Reaction sequence 4
(1) 3-Phospho-D-glycerate <=> 3-Phosphonooxypyruvate. 3-Phospho-D-glycerate + NAD+ <=> 3-Phosphonooxypyruvate + NADH + H+ (R01513, EC 1.1.1.95). Catalysed by D-3-phosphoglycerate dehydrogenase / 2-oxoglutarate reductase: serA (KI385_31325), KI385_37530, KI385_38815.
(2) 3-Phosphonooxypyruvate <=> O-Phospho-L-serine. O-Phospho-L-serine + 2-Oxoglutarate <=> 3-Phosphonooxypyruvate + L-Glutamate (R04173, EC 2.6.1.52). Catalysed by phosphoserine aminotransferase: serC (KI385_27355).
(3) O-Phospho-L-serine => L-Serine. O-Phospho-L-serine + H2O <=> L-Serine + Orthophosphate (R00582, EC 3.1.3.3). Catalysed by phosphoserine phosphatase: serB (KI385_11640), KI385_23500.

## Reaction sequence 5
(1) Glycine + Lipoylprotein <=> [Protein]-S8-aminomethyldihydrolipoyllysine + CO2 (R03425, EC 1.4.4.2). Catalysed by glycine cleavage system P protein (glycine dehydrogenase): gcvP (KI385_07275).
(2) [Protein]-S8-aminomethyldihydrolipoyllysine + Tetrahydrofolate <=> Dihydrolipoylprotein + 5,10-Methylenetetrahydrofolate + Ammonia (R04125, EC 2.1.2.10). Catalysed by glycine cleavage system T protein (aminomethyltransferase): gcvT (KI385_31015).
(3) Dihydrolipoylprotein => Lipoylprotein. Dihydrolipoylprotein + NAD+ <=> Lipoylprotein + NADH + H+ (R03815, EC 1.8.1.4). Catalysed by dihydrolipoyl dehydrogenase: lpdA (KI385_13505), lpdA (KI385_34295).
(4) From the substrate of step 2: Glycine + Tetrahydrofolate => Ammonia + 5,10-Methylenetetrahydrofolate. Glycine + Tetrahydrofolate + NAD+ <=> 5,10-Methylenetetrahydrofolate + Ammonia + CO2 + NADH + H+ (R01221, EC 1.4.1.27). Catalysed by glycine cleavage system P protein (glycine dehydrogenase): gcvP; dihydrolipoyl dehydrogenase: lpdA; glycine cleavage system T protein (aminomethyltransferase): gcvT; glycine cleavage system H protein: gcvH (KI385_31010).

## Reaction sequence 6
(1) L-Serine + L-Homocysteine => L-Cystathionine. L-Serine + L-Homocysteine <=> L-Cystathionine + H2O (R01290, EC 4.2.1.22). Catalysed by cystathionine beta-synthase: KI385_18755.
(2) L-Cystathionine <=> L-Cysteine. L-Cystathionine + H2O <=> L-Cysteine + Ammonia + 2-Oxobutanoate (R01001, EC 4.4.1.1). Catalysed by cystathionine gamma-lyase: KI385_23525.

## Reaction sequence 7 (genes listed for only part of it)
(1) Betaine => N,N-Dimethylglycine. Reaction R13016. No gene is listed for this step.
(2) N,N-Dimethylglycine => Sarcosine. N,N-Dimethylglycine + Tetrahydrofolate + Oxygen <=> Sarcosine + 5,10-Methylenetetrahydrofolate + Hydrogen peroxide (R01564, EC 1.5.3.10). Catalysed by dimethylglycine oxidase: KI385_05965.
(3) Sarcosine => Glycine. Sarcosine + H2O + Oxygen <=> Glycine + Formaldehyde + Hydrogen peroxide (R00610, EC 1.5.3.1). Catalysed by sarcosine oxidase: solA (KI385_05960).
(4) Glycine <=> L-Serine. 5,10-Methylenetetrahydrofolate + Glycine + H2O <=> Tetrahydrofolate + L-Serine (R00945, EC 2.1.2.1). Catalysed by glycine hydroxymethyltransferase: KI385_05990, KI385_28105, KI385_30455, KI385_31005.
(5) L-Serine => Pyruvate. L-Serine <=> Pyruvate + Ammonia (R00220, EC 4.3.1.17, 4.3.1.19). Catalysed by L-serine dehydratase: KI385_05995, KI385_30995; threonine dehydratase: ilvA (KI385_28685).

## Further reactions
* L-2,4-Diaminobutanoate => 1,3-Diaminopropane. L-2,4-Diaminobutanoate <=> 1,3-Diaminopropane + CO2 (R07650, EC 4.1.1.86). Catalysed by L-2,4-diaminobutyrate decarboxylase: KI385_12610.
* Ectoine => 5-Hydroxyectoine. Ectoine + 2-Oxoglutarate + Oxygen <=> 5-Hydroxyectoine + Succinate + CO2 (R08050, EC 1.14.11.55). Catalysed by ectoine hydroxylase: thpD (KI385_11970).
* L-Threonine <=> Glycine. L-Threonine <=> Glycine + Acetaldehyde (R00751, EC 4.1.2.48). Catalysed by threonine aldolase: KI385_08815.
* Glycine <=> L-2-Amino-3-oxobutanoic acid. Acetyl-CoA + Glycine <=> CoA + L-2-Amino-3-oxobutanoic acid (R00371, EC 2.3.1.29). Catalysed by glycine C-acetyltransferase: KI385_06150.
* Aminoacetone => Methylglyoxal. Aminoacetone + H2O + Oxygen <=> Methylglyoxal + Ammonia + Hydrogen peroxide (R02529, EC 1.4.3.21, 1.4.3.4). Catalysed by monoamine oxidase: KI385_38590, KI385_03665, KI385_38600; primary-amine oxidase: KI385_34335.
* Glycine => Guanidinoacetate. L-Arginine + Glycine <=> L-Ornithine + Guanidinoacetate (R00565, EC 2.1.4.1). Catalysed by glycine amidinotransferase: KI385_15405.
* Glycine => 5-Aminolevulinate. Succinyl-CoA + Glycine <=> 5-Aminolevulinate + CoA + CO2 (R00830, EC 2.3.1.37). Catalysed by 5-aminolevulinate synthase: hemA (KI385_38420).
* Glycine <=> L-Allothreonine. L-Allothreonine <=> Glycine + Acetaldehyde (R06171, EC 4.1.2.48). Catalysed by threonine aldolase: KI385_08815.
* L-Allothreonine => L-2-Amino-3-oxobutanoic acid. L-Allothreonine + NADP+ <=> L-2-Amino-3-oxobutanoic acid + NADPH + H+ (R10851, EC 1.1.1.381). Catalysed by 3-hydroxy acid dehydrogenase / malonic semialdehyde reductase: KI385_35590.
* Glycine => N,N-Dimethylglycine. 2 S-Adenosyl-L-methionine + Glycine <=> 2 S-Adenosyl-L-homocysteine + N,N-Dimethylglycine (R10060, EC 2.1.1.156). Catalysed by glycine/sarcosine N-methyltransferase: KI385_35155.
* L-Threonine => 2-Oxobutanoate. L-Threonine <=> 2-Oxobutanoate + Ammonia (R00996, EC 4.3.1.19). Catalysed by threonine dehydratase: ilvA.
* L-Threonine => L-2-Amino-3-oxobutanoic acid. L-Threonine + NAD+ <=> L-2-Amino-3-oxobutanoic acid + NADH + H+ (R01465, EC 1.1.1.103). Catalysed by threonine 3-dehydrogenase: tdh (KI385_06155).
* L-Serine <=> D-Serine (R00589, EC 5.1.1.10). Catalysed by amino-acid racemase: KI385_02005.
* L-Serine => L-Cysteine. L-Serine + Hydrogen sulfide <=> L-Cysteine + H2O (R00891, EC 4.2.1.22). Catalysed by cystathionine beta-synthase: KI385_18755.
* L-Serine => Phosphatidylserine. CDP-diacylglycerol + L-Serine <=> CMP + Phosphatidylserine (R01800, EC 2.7.8.8). Catalysed by CDP-diacylglycerol---serine O-phosphatidyltransferase: pssA (KI385_35800).
* L-Serine => L-Tryptophan. L-Serine + Indoleglycerol phosphate <=> L-Tryptophan + D-Glyceraldehyde 3-phosphate + H2O (R02722, EC 4.2.1.20). Catalysed by tryptophan synthase alpha chain: trpA (KI385_12765); tryptophan synthase beta chain: trpB (KI385_12770).
* D-Glycerate => 2-Phospho-D-glycerate. D-Glycerate + ATP <=> 2-Phospho-D-glycerate + ADP (R08572, EC 2.7.1.165). Catalysed by glycerate 2-kinase: KI385_35795.
* 2-Phospho-D-glycerate <=> 3-Phospho-D-glycerate (R01518, EC 5.4.2.11). Catalysed by 2,3-bisphosphoglycerate-dependent phosphoglycerate mutase: KI385_26775.

## Compounds on the reference map, across all species
CO2; Ammonia; Pyruvate; Glycine; Glyoxylate; L-Aspartate; L-Serine; L-Tryptophan; L-Cysteine; Tetrahydrofolate; 2-Oxobutanoate; Choline; 5,10-Methylenetetrahydrofolate; Hydroxypyruvate; L-Threonine; 3-Phospho-D-glycerate; Sarcosine; D-Glycerate; L-Homoserine; Creatine; 5-Aminolevulinate; L-Aspartate 4-semialdehyde; Methylglyoxal; Betaine aldehyde; Guanidinoacetate; 2-Phospho-D-glycerate; Betaine; D-Serine; 1,3-Diaminopropane; O-Phospho-L-serine; N,N-Dimethylglycine; O-Phospho-L-homoserine; [Protein]-S8-aminomethyldihydrolipoyllysine; Aminoacetone; Lipoylprotein; L-Cystathionine; Phosphatidylserine; Dihydrolipoylprotein; 4-Phospho-L-aspartate; (R)-1-Aminopropan-2-ol; 3-Phosphonooxypyruvate; L-2,4-Diaminobutanoate; L-2-Amino-3-oxobutanoic acid; L-Allothreonine; Ectoine; N(gamma)-Acetyldiaminobutyrate; 5-Hydroxyectoine; N(alpha)-Acetyl-L-2,4-diaminobutyrate

This pathway is Glycine, serine and threonine metabolism - Streptomyces inhibens.
KEGG pathway sine00260
Class: Metabolism > Amino acid metabolism

Serine is derived from 3-phospho-D-glycerate, an intermediate of glycolysis, and glycine is derived from serine. Threonine is an essential amino acid, which animals cannot synthesize. In bacteria and plants, threonine is derived from aspartate.

## Modules complete in this genome
* Serine biosynthesis, glycerate-3P => serine (M00020)
* Ectoine biosynthesis, aspartate => ectoine (M00033)
* Cysteine biosynthesis, homocysteine + serine => cysteine (M00338)
* Threonine biosynthesis, aspartate => homoserine => threonine (M00018)
* Betaine biosynthesis, choline => betaine (M00555)
* Glycine cleavage system (M00621)

## Related pathways
* Glycolysis / Gluconeogenesis; Citrate cycle (TCA cycle); Purine metabolism; Alanine, aspartate and glutamate metabolism; Cysteine and methionine metabolism; Valine, leucine and isoleucine biosynthesis; Lysine biosynthesis; Arginine and proline metabolism; Cyanoamino acid metabolism; D-Amino acid metabolism; Glycerophospholipid metabolism; Sphingolipid metabolism; Pyruvate metabolism; Glyoxylate and dicarboxylate metabolism; Propanoate metabolism; Methane metabolism; Porphyrin metabolism; Sulfur metabolism
